# Odc1
Organism: Rattus norvegicus (translated from human by orthology)
Evidence: text mining, prediction, high-throughput screens or automatic expansion of pathway diagrams; not curated as such by hand
Identifier: P09057
Protein name: Ornithine decarboxylase

Text-mined or predicted regulation:
- Esr1 induces transcription of Odc1 [ExTRI, PAZAR, DoRothEA confidence D; PMID 22976807, 8101634, 8297793]
- A6IYS9 induces transcription of Odc1 [ExTRI; PMID 21400515]
- A6K0R2 induces transcription of Odc1 [ExTRI; PMID 15657436]
- Fos (Protein c-Fos) induces transcription of Odc1 [ExTRI, GEREDB, PAZAR, DoRothEA confidence D; PMID 8101634]
- Irf1 induces transcription of Odc1 [ExTRI; PMID 8034037]
- Klf2 (Krueppel-like factor 2) induces transcription of Odc1 [ExTRI; PMID 12297499]
- Mxi1 induces transcription of Odc1 [ExTRI; PMID 8637719]
- Ssrp1 (FACT complex subunit SSRP1) induces transcription of Odc1 [ExTRI; PMID 8637719]
- Tp53 (Cellular tumor antigen p53) induces transcription of Odc1 [ExTRI; PMID 17088079]
- Zfp281 induces transcription of Odc1 [ExTRI; PMID 10448078]
- Transcription factors without a cited paper, each regulates transcription of Odc1: A0A8I5ZMQ8, E2f4, Ets1, Foxa1, Gata3, Hnf4a, Mitf, Spi1, Tfap2c [PAZAR, DoRothEA confidence D]; A0A8I5ZY95, Tfap2a [RegNetwork, TRED, DoRothEA confidence D]; E2f6, Tcf12 [ENCODE-proximal]; Egr1 [JASPAR, PAZAR, DoRothEA confidence C]